A KEGG organism pathway
Organism: Beijerinckiaceae bacterium RH AL1 (Prokaryotes > Bacteria > Alphaproteobacteria > unclassified Beijerinckiaceae)
Projected from a reference pathway through KEGG orthologs, so not all of it need apply to this organism.

## Reaction sequence 1
1. Pimeloyl-[acyl-carrier protein] => 8-Amino-7-oxononanoate. Pimeloyl-[acyl-carrier protein] + L-Alanine <=> 8-Amino-7-oxononanoate + Acyl-carrier protein + CO2 (R10124, EC 2.3.1.47). Catalysed by 8-amino-7-oxononanoate synthase: RHAL1_02075, RHAL1_02688.
2. New starting compound: Pimeloyl-CoA => 8-Amino-7-oxononanoate. Pimeloyl-CoA + L-Alanine <=> 8-Amino-7-oxononanoate + CoA + CO2 (R03210, EC 2.3.1.47). Catalysed by 8-amino-7-oxononanoate synthase: RHAL1_02075, RHAL1_02688.
3. 8-Amino-7-oxononanoate => 7,8-Diaminononanoate. S-Adenosyl-L-methionine + 8-Amino-7-oxononanoate <=> S-Adenosyl-4-methylthio-2-oxobutanoate + 7,8-Diaminononanoate (R03231, EC 2.6.1.62). Catalysed by adenosylmethionine---8-amino-7-oxononanoate aminotransferase: bioA (RHAL1_02076).
4. 7,8-Diaminononanoate => Dethiobiotin. ATP + 7,8-Diaminononanoate + CO2 <=> ADP + Orthophosphate + Dethiobiotin (R03182, EC 6.3.3.3). Catalysed by dethiobiotin synthetase: bioD (RHAL1_02074).
5. Dethiobiotin => Biotin. Dethiobiotin + Sulfur donor + 2 S-Adenosyl-L-methionine + 2 e- + 2 H+ <=> Biotin + 2 L-Methionine + 2 5'-Deoxyadenosine (R01078, EC 2.8.1.6). Catalysed by biotin synthase: bioB (RHAL1_03081).

## Reaction sequence 2 (genes listed for only part of it)
1. Malonyl-[acyl-carrier protein] => Malonyl-[acp] methyl ester. Reaction R09543. No gene is listed for this step.
2. Malonyl-[acp] methyl ester => 3-Ketoglutaryl-[acp] methyl ester. Malonyl-[acp] methyl ester + Malonyl-[acyl-carrier protein] <=> 3-Ketoglutaryl-[acp] methyl ester + CO2 + Acyl-carrier protein (R10115, EC 2.3.1.179, 2.3.1.41). Catalysed by 3-oxoacyl-[acyl-carrier-protein] synthase I: fabB (RHAL1_03762); 3-oxoacyl-[acyl-carrier-protein] synthase II: fabF (RHAL1_02569).
3. 3-Ketoglutaryl-[acp] methyl ester => 3-Hydroxyglutaryl-[acp] methyl ester. 3-Ketoglutaryl-[acp] methyl ester + NADPH + H+ <=> 3-Hydroxyglutaryl-[acp] methyl ester + NADP+ (R10116, EC 1.1.1.100). Catalysed by 3-oxoacyl-[acyl-carrier protein] reductase: RHAL1_00819, fabG (RHAL1_02567), RHAL1_03110, bdcA (RHAL1_03367).
4. 3-Hydroxyglutaryl-[acp] methyl ester => Enoylglutaryl-[acp] methyl ester. 3-Hydroxyglutaryl-[acp] methyl ester <=> Enoylglutaryl-[acp] methyl ester + H2O (R10117, EC 4.2.1.59). Catalysed by 3-hydroxyacyl-[acyl-carrier-protein] dehydratase: fabZ (RHAL1_01363).
5. Enoylglutaryl-[acp] methyl ester => Glutaryl-[acp] methyl ester. Enoylglutaryl-[acp] methyl ester + NADPH + H+ <=> Glutaryl-[acp] methyl ester + NADP+ (R10118, EC 1.3.1.10). Catalysed by enoyl-[acyl-carrier protein] reductase I: fabI_1 (RHAL1_01623), fabI_2 (RHAL1_03763).
6. Glutaryl-[acp] methyl ester => 3-Ketopimeloyl-[acp] methyl ester. Glutaryl-[acp] methyl ester + Malonyl-[acyl-carrier protein] <=> 3-Ketopimeloyl-[acp] methyl ester + CO2 + Acyl-carrier protein (R10119, EC 2.3.1.179, 2.3.1.41). Catalysed by 3-oxoacyl-[acyl-carrier-protein] synthase I: fabB; 3-oxoacyl-[acyl-carrier-protein] synthase II: fabF.
7. 3-Ketopimeloyl-[acp] methyl ester => 3-Hydroxypimeloyl-[acp] methyl ester. 3-Ketopimeloyl-[acp] methyl ester + NADPH + H+ <=> 3-Hydroxypimeloyl-[acp] methyl ester + NADP+ (R10120, EC 1.1.1.100). Catalysed by 3-oxoacyl-[acyl-carrier protein] reductase: RHAL1_00819, fabG, RHAL1_03110, bdcA.
8. 3-Hydroxypimeloyl-[acp] methyl ester => Enoylpimeloyl-[acp] methyl ester. 3-Hydroxypimeloyl-[acp] methyl ester <=> Enoylpimeloyl-[acp] methyl ester + H2O (R10121, EC 4.2.1.59). Catalysed by 3-hydroxyacyl-[acyl-carrier-protein] dehydratase: fabZ.
9. Enoylpimeloyl-[acp] methyl ester => Pimeloyl-[acyl-carrier protein] methyl ester. Enoylpimeloyl-[acp] methyl ester + NADPH + H+ <=> Pimeloyl-[acyl-carrier protein] methyl ester + NADP+ (R10122, EC 1.3.1.10). Catalysed by enoyl-[acyl-carrier protein] reductase I: fabI_1, fabI_2.
10. Pimeloyl-[acyl-carrier protein] methyl ester => Pimeloyl-[acyl-carrier protein]. Reaction R09725. No gene is listed for this step.

## Further reactions
- 8-Amino-7-(carboxyamino)nonanoate => Dethiobiotin. 8-Amino-7-(carboxyamino)nonanoate + ATP <=> Dethiobiotin + ADP + Orthophosphate (R12934, EC 6.3.3.3). Catalysed by dethiobiotin synthetase: bioD.
- Biotin => Biotinyl-5'-AMP. ATP + Biotin <=> Diphosphate + Biotinyl-5'-AMP (R01074, EC 6.3.4.15). Catalysed by BirA family transcriptional regulator, biotin operon repressor / biotin---[acetyl-CoA-carboxylase] ligase: birA (RHAL1_01696).
- Biotinyl-5'-AMP => Holo-[carboxylase]. Biotinyl-5'-AMP + Apo-[carboxylase] <=> AMP + Holo-[carboxylase] (R05145, EC 6.3.4.15). Catalysed by BirA family transcriptional regulator, biotin operon repressor / biotin---[acetyl-CoA-carboxylase] ligase: birA.

The pathway described above: Biotin metabolism - Beijerinckiaceae bacterium RH AL1
KEGG pathway bbar00780
Class: Metabolism > Metabolism of cofactors and vitamins

Biotin (vitamin H or vitamin B7) is the essential cofactor of biotin-dependent carboxylases, such as pyruvate carboxylase and acetyl-CoA carboxylase. Mammals cannot synthesize biotin, while in bacteria, fungi, and plants it is synthesized from pimelate thioester through different pathways. In E. coli and many organisms, pimelate thioester is derived from malonyl-ACP. The pathway starts with the methylation to malonyl-ACP methyl ester, followed by the fatty acid chain elongation cycle to form pimeloyl-ACP methyl ester, which is then demethylated to form pimeloyl-ACP. Pimeloyl-ACP is converted to biotin through the final four steps in the biotin bicyclic ring assembly, which are conserved among biotin-producing organisms. In B. subtilis, biotin is derived from pimeloyl-ACP formed by oxidative cleavage of long-chain acyl-ACPs. Some bacteria synthesize biotin from pimeloyl-CoA derived from pimelate. Biotin is covalently attached to biotin-dependent carboxylase by biotin protein ligase, also known as holocarboxylase synthase in mammals, to form an active holocarboxylase. After degradation of the biotinylated carboxylase into biocytin, it is further degraded by biotinidase to release free biotin, which is recycled in holocarboxylase synthesis. Biotin is catabolized by beta-oxidation of the valeric acid side chain or oxidation of sulfur in the heterocyclic ring.

## Modules complete in this genome
- Biotin biosynthesis, pimeloyl-ACP/CoA => biotin (M00123)
